Glycolysis in Nakamurella flava

Class: Carbohydrate degradation. Proteins placed by automatic annotation (unreviewed entries).

Sub-pathway: D-glyceraldehyde 3-phosphate and glycerone phosphate from D-glucose
Step 2 of 4: glucose-6-phosphate isomerase (EC 5.3.1.9). Genes: pgi (FDO65_01930, A0A4U6QJL3)
  alpha-D-glucose 6-phosphate = beta-D-fructose 6-phosphate [RHEA:11816]
Step 3 of 4: diphosphate--fructose-6-phosphate 1-phosphotransferase (EC 2.7.1.90). Genes: pfp (FDO65_06370, A0A4U6QL85)
  beta-D-fructose 6-phosphate + diphosphate = beta-D-fructose 1,6-bisphosphate + phosphate + H(+) [RHEA:13613]
Step 3 of 4: 6-phosphofructokinase (EC 2.7.1.11). Genes: FDO65_20465 (A0A4U6Q8Z6)
  beta-D-fructose 6-phosphate + ATP = beta-D-fructose 1,6-bisphosphate + ADP + H(+) [RHEA:16109]
Step 4 of 4: fructose-bisphosphate aldolase (EC 4.1.2.13). Genes: fbaA (FDO65_17130, A0A4U6QCU9)
  beta-D-fructose 1,6-bisphosphate = D-glyceraldehyde 3-phosphate + dihydroxyacetone phosphate [RHEA:14729]

Sub-pathway: D-glyceraldehyde 3-phosphate from glycerone phosphate
Step 1 of 1: triose-phosphate isomerase (EC 5.3.1.1). Genes: FDO65_01345 (A0A4U6QJW6), tpiA (FDO65_03880, A0A4V6CSB2), FDO65_12145 (A0A4V6CT52)
  D-glyceraldehyde 3-phosphate = dihydroxyacetone phosphate [RHEA:18585]

Sub-pathway: pyruvate from D-glyceraldehyde 3-phosphate
Step 2 of 5: phosphoglycerate kinase (EC 2.7.2.3). Genes: pgk (FDO65_03875, A0A4U6QK39)
  (2R)-3-phosphoglycerate + ATP = (2R)-3-phospho-glyceroyl phosphate + ADP [RHEA:14801]
Step 3 of 5: phosphoglycerate mutase (2,3-diphosphoglycerate-dependent) (EC 5.4.2.11); phosphoglycerate mutase (2,3-diphosphoglycerate-independent) (EC 5.4.2.12). Genes: gpmA (FDO65_11405, A0A4U6QGT9)
  (2R)-2-phosphoglycerate = (2R)-3-phosphoglycerate [RHEA:15901]
Step 4 of 5: phosphopyruvate hydratase (EC 4.2.1.11). Genes: eno (FDO65_09080, A0A4U6QM31)
  (2R)-2-phosphoglycerate = phosphoenolpyruvate + H2O [RHEA:10164]
Step 5 of 5: pyruvate kinase (EC 2.7.1.40). Genes: pyk (FDO65_02455, A0A4U6QJC8)
  pyruvate + ATP = phosphoenolpyruvate + ADP + H(+) [RHEA:18157]
